A KEGG organism pathway
Organism: Brachybacterium kimchii (Prokaryotes > Bacteria > Actinomycetota > Brachybacterium)
Genes are placed on KEGG's reference pathway by orthology. The organism may not use every step.

Genes
M4486_14335: epoxide hydrolase [K21159]

This pathway is Biosynthesis of enediyne antibiotics - Brachybacterium kimchii.
KEGG pathway bki01059
Class: Metabolism > Metabolism of terpenoids and polyketides
